One subsystem of EMBL GEMs Nitrincola lacisaponensis 4CA, a genome-scale metabolic model of Nitrincola lacisaponensis 4CA: 16 reactions and 12 genes.
The model file names no subsystems; reactions are grouped by the subsystem or pathway that their identifiers have in BiGG, VMH, KEGG or MetaCyc, so a group may be only a fragment of its pathway.

- L-Lysine + O2 -> CO2 + H+ + H2O + 5-Aminopentanamide in the cytosol. Lysine oxygenase (EC 1.13.12.2), encoded by WP_051632799.1.
- H2O + 5-Aminopentanamide -> 5-Aminopentanoate + Ammonia in the cytosol. APENTAMAH (EC 3.5.1.30), encoded by WP_036548513.1.
- 2-Oxoglutarate + 5-Aminopentanoate <-> L-Glutamate + 5-Oxopentanoate in the cytosol. 5-aminopentanoate:2-oxoglutarate aminotransferase (EC 2.6.1.48), encoded by WP_036542934.1.
- L-Glutamate + 2 Oxoadipate <-> 2-Oxoglutarate + L 2 Aminoadipate in the cytosol. 2 aminoadipate transaminase (EC 2.6.1.39), no gene assigned.
- H2O + NAD+ + 5-Oxopentanoate -> 2 H+ + NADH + Glutarate in the cytosol. Glutarate-semialdehyde:NAD+ oxidoreductase (EC 1.2.1.20), encoded by WP_036542938.1 or WP_036544484.1 or WP_036544984.1.
- ATP + CoA + Glutarate -> ADP + Phosphate + Glutaryl-CoA in the cytosol. Glutaryl-CoA synthetase (EC 6.2.1.6), encoded by WP_036547997.1.
- FAD + H+ + Glutaryl-CoA -> Crotonoyl-CoA + CO2 + FADH2 in the cytosol. Glutaryl-CoA dehydrogenase (citosol) (EC 1.3.99.7), encoded by WP_036542925.1.
- L-Lysine <-> D-Lysine in the cytosol. Lysine racemase (EC 5.1.1.9), no gene assigned.
- Pyruvate + D-Lysine <-> D-Alanine + 6-Amino-2-oxohexanoate in the cytosol. D Lysinepyruvate aminotransferase, no gene assigned.
- 6-Amino-2-oxohexanoate <-> H2O + Delta1-Piperideine-2-carboxylate in the cytosol. PPD2CSPp spontaneous cyclization reaction, no gene assigned.
- H+ + NADPH + Delta1-Piperideine-2-carboxylate -> NADP+ + L-Pipecolate in the cytosol. L PipecolateNADP 2 oxidoreductase (EC 1.5.1.21), no gene assigned.
- O2 + L-Pipecolate -> H+ + Hydrogen peroxide + 2,3,4,5-Tetrahydropyridine-2-carboxylate in the cytosol. L Pipecolateoxygen 1 6 oxidoreductase (EC 1.5.3.7), encoded by WP_036549702.1.
- H+ + H2O + 2,3,4,5-Tetrahydropyridine-2-carboxylate <-> L 2 Aminoadipate 6 semialdehyde in the cytosol. AAPSAS (EC 1.2.1.31, 1.4.1.18), no gene assigned.
- H2O + NAD+ + L 2 Aminoadipate 6 semialdehyde -> 2 H+ + NADH + L 2 Aminoadipate in the cytosol. L-aminoadipate-semialdehyde dehydrogenase (NADH) (EC 1.2.1.31), encoded by WP_036549699.1.
- H+ + 2 Oxoadipate + Lipoamide -> CO2 + S-Glutaryldihydrolipoamide in the cytosol. 2 Oxoadipatelipoamde 2 oxidoreductase decarboxylating and acceptor succinylating (EC 1.2.4.2), encoded by WP_036547988.1.
- CoA + S-Glutaryldihydrolipoamide -> Dihydrolipoamide + Glutaryl-CoA in the cytosol. Glutaryl CoAdihydrolipoamide S succinyltransferase (EC 2.3.1.61), encoded by WP_036547985.1.

Subsystem: Lysine metabolism